L-threonine degradation via propanoate pathway in Fictibacillus arsenicus

Class: Amino-acid degradation. Proteins placed by automatic annotation (unreviewed entries).

Sub-pathway: propanoate from L-threonine
Step 1 of 4: threonine ammonia-lyase (EC 4.3.1.19). Genes: ABE41_013930 (A0A1B1Z6W8)
  L-threonine = 2-oxobutanoate + NH4(+) [RHEA:22108]
